FMN biosynthesis in Streptomyces griseoluteus

Class: Cofactor biosynthesis. Proteins placed by automatic annotation (unreviewed entries).

Sub-pathway: FMN from riboflavin (ATP route)
Step 1 of 1: riboflavin kinase (EC 2.7.1.26); FAD synthase (EC 2.7.7.2). Genes: E5082_05270 (A0A4Z1DQW8)
  riboflavin + ATP = FMN + ADP + H(+) [RHEA:14357]
  FMN + ATP + H(+) = FAD + diphosphate [RHEA:17237]
